Menaquinone biosynthesis in Aequoribacter fuscus

Class: Quinol/quinone metabolism. Proteins placed by automatic annotation (unreviewed entries).

Sub-pathway: menaquinol from 1,4-dihydroxy-2-naphthoate
Step 2 of 2: demethylmenaquinone methyltransferase (EC 2.1.1.163); 2-methoxy-6-polyprenyl-1,4-benzoquinol methylase (EC 2.1.1.201). Genes: ubiE (IMCC3088_982, F3L0P0)
  a 2-demethylmenaquinol + S-adenosyl-L-methionine = a menaquinol + S-adenosyl-L-homocysteine + H(+) [RHEA:42640]
  a 2-methoxy-6-(all-trans-polyprenyl)benzene-1,4-diol + S-adenosyl-L-methionine = a 5-methoxy-2-methyl-3-(all-trans-polyprenyl)benzene-1,4-diol + S-adenosyl-L-homocysteine + H(+) [RHEA:28286]
